Organism: Paracoccus yeei. Proteins placed by automatic annotation (unreviewed entries).

Sub-pathway: L-serine from 3-phospho-D-glycerate
Step 1 of 3: phosphoglycerate dehydrogenase (EC 1.1.1.95); 2-oxoglutarate reductase (EC 1.1.1.399). Genes: A6J80_07765 (A0A1V0GRF4)
  (2R)-3-phosphoglycerate + NAD(+) = 3-phosphooxypyruvate + NADH + H(+) [RHEA:12641]
  (R)-2-hydroxyglutarate + NAD(+) = 2-oxoglutarate + NADH + H(+) [RHEA:49612]
Step 2 of 3: phosphoserine transaminase (EC 2.6.1.52). Genes: A6J80_07770 (A0A1V0GR63)
  O-phospho-L-serine + 2-oxoglutarate = 3-phosphooxypyruvate + L-glutamate [RHEA:14329]
Step 3 of 3: phosphoserine phosphatase (EC 3.1.3.3). Genes: serB (A6J80_07775, A0A1V0GR30)
  O-phospho-D-serine + H2O = D-serine + phosphate [RHEA:24873]
  O-phospho-L-serine + H2O = L-serine + phosphate [RHEA:21208]

Pathway: L-serine biosynthesis (amino-acid biosynthesis) in Paracoccus yeei.
